Organism: Venturia effusa. Proteins placed by automatic annotation (unreviewed entries).

Other members. Genes: KGD2 (FKW77_002534, A0A517L6V7)

Pathway: L-lysine degradation via saccharopine pathway (amino-acid degradation) in Venturia effusa.
